External stimuli response > gravity > sensing and signalling > transcription factor (SHR)
Arabidopsis thaliana, MapMan bin assignment (MapMan store resource 532)

Identifier: 26.3.1.4
Parent bin: External stimuli response > gravity > sensing and signalling

Genes assigned to this bin (1):
- SHR (GRAS family transcription factor)
